A pathway in Pan troglodytes.

How the pathway is wired:
- 5'; 5'; 3'; 3' leads to 5'; 5'; 3'; 3' (catalysed by (UNG, SMUG1, MUTYH, MPG, MBD4, TDG))
- 5'; 5'; 3'; 3' leads to OH; 5'; 5'; 3'; 3' (catalysed by (APEX1, APEX2))
- OH; 5'; 5'; 3'; 3' leads to OH; 5'; 5'; 3'; 3' (catalysed by (POLB, POLL, HMGB1))
- OH; 5'; 5'; 3'; 3' leads to 5'; 5'; 3'; 3' (catalysed by PARP1:POLB:POLE:POLD1 (SPIB):POLD2:POLE2:POLE3:POLE4:POLD3:POLD4:PCNA:PARP2 complex)
- OH; 5'; 5'; 3'; 3' leads to 5'; 5'; 3'; 3' (catalysed by XRCC1:POLB:PARP1:PARP2 complex)
- 5'; 5'; 3'; 3' leads to 5'; 5'; 3'; 3' (catalysed by LIG3:XRCC1 complex)
- 5'; 5'; 3'; 3' leads to 5'; 5'; 3'; 3' (catalysed by PCNA:FEN1 complex)
- 5'; 5'; 3'; 3' leads to 5'; 5'; 3'; 3' (catalysed by LIG1:PCNA complex)
- 5'; 5'; 3'; 3' leads to 5'; 5'; 3'; 3' (catalysed by (OGG1, NTHL1, NEIL2, NEIL3))
- 5'; 5'; 3'; 3' leads to OH; 5'; 5'; 3'; 3' (catalysed by PNKP, (APEX1, APEX2))

Members (31): PARP1, APEX1, PNKP, OGG1, NTHL1, NEIL2, NEIL3, APEX2, XRCC1, LIG3, LIG1, POLB, UNG, SMUG1, MUTYH, MPG, MBD4, TDG, POLL, HMGB1, POLE, SPIB, POLD2, POLE2, POLE3, POLE4, POLD3, POLD4, PCNA, FEN1, PARP2

Pathway name: Base excision repair
Pan troglodytes pathway, WikiPathways WP4752
This pathway was inferred from Homo sapiens pathway WP4752.gpml (WP4752_r140982) with a 97.0% conversion rate.
Classified as: base excision repair pathway; DNA repair pathway

Base excision repair is a cellular mechanism that repairs damaged DNA throughout the cell cycle. It is primarily responsible for removing small, non-helix-distorting base lesions from the genome. 
Base excision repair is important for removing damaged bases that could otherwise cause mutations by mispairing, or could lead to breaks in DNA during replication. 

BER is initiated by DNA glycosylases, which recognize and remove specific damaged or inappropriate bases, forming AP sites. These are then cleaved by an AP endonuclease. The resulting single-strand break can then be processed by either short-patch (where a single nucleotide is replaced) or long-patch BER (where 2-10 new nucleotides are synthesized). The choice between short- and long-patch repair is currently under investigation. Various factors are thought to influence this decision, including the type of lesion, the cell cycle stage, and whether the cell is terminally differentiated or actively dividing. Some lesions, such as oxidized or reduced AP sites, are resistant to pol β lyase activity and therefore must be processed by long-patch BER.

This pathway is based on information from REPAIRtoire (http://repairtoire.genesilico.pl/Pathway/4/), Wikipedia (https://en.wikipedia.org/wiki/Base_excision_repair) and KEGG (https://www.genome.jp/dbget-bin/www_bget?map03410). The description was adapted from REPAIRtoire, layout is based on KEGG.

Diagram labels: Long patch BER; Short patch BER; Deaminated, alkylated or mismatched base; Oxidized or ring-saturated base; Recognition by glycosylases and removal of damaged base; AP site; End processing; 3' hydroxyl adjacent to 5' deoxyribosephosphate (dRP); Gap filling and strand displacement; Gap filling; Ligation; Native DNA
Notes on components:
- PNKP: PKNP has a kinase domain which phosphorylates 5' hydroxyl ends, and a phosphatase domain, which removes phosphates from 3' ends.
References:
- REPAIRtoire Base excision repair REPAIRtoire. URL http://repairtoire.genesilico.pl/Pathway/4/
- KEGG https://www.genome.jp/dbget-bin/www_bget?map03410. KEGG Pathway map03410